Pathway: Valine, leucine and isoleucine biosynthesis - Chloracidobacterium thermophilum
KEGG pathway ctm00290
Organism: Chloracidobacterium thermophilum (Prokaryotes > Bacteria > Acidobacteriota > Chloracidobacterium)
Genes are placed on KEGG's reference pathway by orthology. The organism may not use every step.
Class: Metabolism > Amino acid metabolism

[Reactions]
* 3-Methyl-2-oxobutanoic acid => L-Valine. L-Valine + 2-Oxoglutarate <=> 3-Methyl-2-oxobutanoic acid + L-Glutamate (R01214, EC 2.6.1.42). Catalysed by branched-chain amino acid aminotransferase: Cabther_A1998, Cabther_A0668.
* (S)-3-Methyl-2-oxopentanoic acid => L-Isoleucine. L-Isoleucine + 2-Oxoglutarate <=> (S)-3-Methyl-2-oxopentanoic acid + L-Glutamate (R02199, EC 2.6.1.42). Catalysed by branched-chain amino acid aminotransferase: Cabther_A1998, Cabther_A0668.
* L-Threonine => 2-Oxobutanoate. L-Threonine <=> 2-Oxobutanoate + Ammonia (R00996, EC 4.3.1.19). Catalysed by threonine dehydratase: Cabther_B0605.
* 3-Methyl-2-oxobutanoic acid <=> L-Valine. L-Valine + Pyruvate <=> 3-Methyl-2-oxobutanoic acid + L-Alanine (R01215, EC 2.6.1.66). Catalysed by alanine-synthesizing transaminase: Cabther_A0999, Cabther_A0785.
* L-Leucine <=> 4-Methyl-2-oxopentanoate. L-Leucine + 2-Oxoglutarate <=> 4-Methyl-2-oxopentanoate + L-Glutamate (R01090, EC 2.6.1.42). Catalysed by branched-chain amino acid aminotransferase: Cabther_A1998, Cabther_A0668.
